EMBL GEMs Ruminobacter amylophilus DSM 1361: Inorganic Ion Transport and Metabolism
Organism: Ruminobacter amylophilus DSM 1361
30 reactions and 20 genes.
The model file names no subsystems; reactions are grouped by the subsystem or pathway that their identifiers have in BiGG, VMH, KEGG or MetaCyc, so a group may be only a fragment of its pathway.

1. Calcium / sodium antiporter (1:1) (CAt6pp)
   Calcium [cytosol] + Sodium [periplasm] <=> Sodium [cytosol] + Calcium [periplasm]
   Genes: WP_093142081.1

2. Chloride transport out via proton antiport (2:1) (periplasm) (CLt3_2pp)
   H+ [cytosol] + 2 Chloride [periplasm] => 2 Chloride [cytosol] + H+ [periplasm]
   Genes: WP_093141303.1

3. Cyanide sulfurtransferase (periplasmic) (CYANSTpp), EC 2.8.1.1
   Hydrogen cyanide + Thiosulfate => H+ + Sulfite + Thiocyanate  (periplasm)
   Genes: WP_031578208.1

4. Enterochelin transport (secretion periplasm) (FEENTERtex)
   Enterochelin [periplasm] + H+ [periplasm] => H+ [cytosol] + Enterochelin [extracellular space]
   Genes: WP_093141171.1

5. Mercury (Hg+2) transport out via proton antiport (periplasm) (HG2t3pp)
   Hg2+ [cytosol] + H+ [periplasm] => H+ [cytosol] + Hg2+ [periplasm]
   Genes: WP_093142423.1

6. Potassium transport in via proton symport (periplasm) (Kt2pp)
   H+ [periplasm] + Potassium [periplasm] => H+ [cytosol] + Potassium [cytosol]
   Genes: WP_031578505.1 or (WP_031578505.1 and WP_093141130.1)

7. Magnesium (+2) transport in via diffusion (MG2tpp)
   Magnesium [periplasm] => Magnesium [cytosol]
   Genes: WP_031578284.1

8. Molybdate transport via ABC system (periplasm) (MOBDabcpp), EC 3.6.3.29
   ATP [cytosol] + H2O [cytosol] + Molybdate [periplasm] => ADP [cytosol] + H+ [cytosol] + Molybdate [cytosol] + Phosphate [cytosol]
   Genes: WP_031579494.1 and WP_031579496.1 and WP_084155463.1 and WP_093139915.1

9. Sodium proton antiporter (H:NA is 1.5) (periplasm) (NAt3_1p5pp)
   2 Sodium [cytosol] + 3 H+ [periplasm] => 3 H+ [cytosol] + 2 Sodium [periplasm]
   Genes: WP_093141356.1

10. Ammonia reversible transport (periplasm) (NH4tpp)
   Ammonium [periplasm] <=> Ammonium [cytosol]
   Genes: WP_093140637.1 (can also be spontaneous)

11. O2 transport via diffusion (periplasm) (O2tpp)
   O2 [periplasm] <=> O2 [cytosol]
   Genes: none (spontaneous)

12. Sulfate transport in via proton symport (periplasm to cytoplasm) (SO4t2pp)
   H+ [periplasm] + Sulfate [periplasm] => H+ [cytosol] + Sulfate [cytosol]
   Genes: WP_093143155.1

13. Sulfate transport via ABC system (periplasm) (SULabcpp), EC 3.6.3.25
   ATP [cytosol] + H2O [cytosol] + Sulfate [periplasm] => ADP [cytosol] + H+ [cytosol] + Phosphate [cytosol] + Sulfate [cytosol]
   Genes: WP_031579494.1 and WP_031579496.1 and WP_084155463.1 and WP_093139915.1

14. Thiosulfate transport via ABC system (periplasm) (TSULabcpp), EC 3.6.3.25
   ATP [cytosol] + H2O [cytosol] + Thiosulfate [periplasm] => ADP [cytosol] + H+ [cytosol] + Phosphate [cytosol] + Thiosulfate [cytosol]
   Genes: WP_031579494.1 and WP_031579496.1 and WP_084155463.1 and WP_093139915.1

15. Cadmium (Cd+2) transport out via proton antiport (periplasm) (CD2t3pp)
   Cadmium [cytosol] + H+ [periplasm] => H+ [cytosol] + Cadmium [periplasm]
   Genes: WP_093142423.1

16. Cadmium (+2) transport in via permease (no H+) (CD2tpp)
   Cadmium [periplasm] => Cadmium [cytosol]
   Genes: WP_093143289.1

17. Cobalt (Co+2) transport out via proton antiport (periplasm) (COBALT2t3pp)
   Co2+ [cytosol] + H+ [periplasm] => H+ [cytosol] + Co2+ [periplasm]
   Genes: WP_093142423.1

18. Cobalt transport in via permease (no H+) (COBALT2tpp)
   Co2+ [periplasm] => Co2+ [cytosol]
   Genes: WP_031578284.1 or WP_093143289.1

19. Copper (Cu+2) ABC transporter (periplasm) (CU2abcpp), EC 3.6.3.4
   ATP [cytosol] + Cu2+ [cytosol] + H2O [cytosol] => ADP [cytosol] + H+ [cytosol] + Phosphate [cytosol] + Cu2+ [periplasm]
   Genes: WP_093142265.1

20. Copper transport in via permease (no H+) (CU2tpp)
   Cu2+ [periplasm] => Cu2+ [cytosol]
   Genes: WP_093143289.1

21. Iron (II) transport via ABC system (periplasm) (FE2abcpp)
   ATP [cytosol] + H2O [cytosol] + Fe2+ [periplasm] => ADP [cytosol] + Fe2+ [cytosol] + H+ [cytosol] + Phosphate [cytosol]
   Genes: WP_031578704.1 or WP_093140716.1

22. Iron (Fe+2) transport out via proton antiport (periplasm) (FE2t3pp)
   Fe2+ [cytosol] + H+ [periplasm] => H+ [cytosol] + Fe2+ [periplasm]
   Genes: WP_093142423.1

23. Iron (+2) transport in via permease (no H+) (FE2tpp)
   Fe2+ [periplasm] => Fe2+ [cytosol]
   Genes: WP_093143289.1

24. Manganese (Mn+2) transport out via proton antiport (periplasm) (MN2t3pp)
   Mn2+ [cytosol] + H+ [periplasm] => H+ [cytosol] + Mn2+ [periplasm]
   Genes: WP_093142423.1

25. Manganese transport in via permease (no H+) (MN2tpp)
   Mn2+ [periplasm] => Mn2+ [cytosol]
   Genes: WP_093143289.1

26. Nickle (Ni+2) transport out via proton antiport (periplasm) (NI2t3pp)
   Nickel [cytosol] + H+ [periplasm] => H+ [cytosol] + Nickel [periplasm]
   Genes: WP_093142423.1

27. Nickel (+2) transport in via permease (no H+) (NI2tpp)
   Nickel [periplasm] => Nickel [cytosol]
   Genes: WP_031578284.1

28. Zinc (Zn+2) ABC transporter, efflux (periplasm) (ZN2abcpp), EC 3.6.3.5
   ATP [cytosol] + H2O [cytosol] + Zinc [cytosol] => ADP [cytosol] + H+ [cytosol] + Phosphate [cytosol] + Zinc [periplasm]
   Genes: WP_093141460.1

29. Zinc transport in via permease (no H+) (ZN2tpp)
   Zinc [periplasm] => Zinc [cytosol]
   Genes: WP_093143289.1

30. Zinc (Zn+2) transport out via proton antiport (periplasm) (ZN2t3pp)
   Zinc [cytosol] + H+ [periplasm] => H+ [cytosol] + Zinc [periplasm]
   Genes: WP_093142423.1